Organism: Alkalispirochaeta alkalica. Proteins placed by automatic annotation (unreviewed entries).

Other members. Genes: AU468_03915 (A0A2S4JX76)

Pathway: isopentenyl diphosphate biosynthesis via mevalonate pathway (isoprenoid biosynthesis) in Alkalispirochaeta alkalica.
